Organism: Kaustia mangrovi. Proteins placed by automatic annotation (unreviewed entries).

Member: long-chain-acyl-CoA dehydrogenase (EC 1.3.8.8); medium-chain acyl-CoA dehydrogenase (EC 1.3.8.7). Genes: HW532_01090 (A0A7S8C1A1)
  a long-chain 2,3-saturated fatty acyl-CoA + oxidized [electron-transfer flavoprotein] + H(+) = a long-chain (2E)-enoyl-CoA + reduced [electron-transfer flavoprotein] [RHEA:17721]
  a medium-chain 2,3-saturated fatty acyl-CoA + oxidized [electron-transfer flavoprotein] + H(+) = a medium-chain (2E)-enoyl-CoA + reduced [electron-transfer flavoprotein] [RHEA:14477]
Member: 3-hydroxyacyl-CoA dehydrogenase (EC 1.1.1.35). Genes: HW532_01080 (A0A7S8C145)
  a (3S)-3-hydroxyacyl-CoA + NAD(+) = a 3-oxoacyl-CoA + NADH + H(+) [RHEA:22432]

Pathway: fatty acid beta-oxidation (lipid metabolism) in Kaustia mangrovi.
